Pathway: Xylene degradation - Companilactobacillus pabuli
KEGG pathway cpab00622
Organism: Companilactobacillus pabuli (Prokaryotes > Bacteria > Bacilli > Companilactobacillus)
The steps and any description are KEGG's general ones. This genome's genes are matched to them by orthology.
Class: Metabolism > Xenobiotics biodegradation and metabolism

## Reactions
* 4-Methylbenzyl alcohol => p-Tolualdehyde. 4-Methylbenzyl alcohol + NAD+ <=> p-Tolualdehyde + NADH + H+ (R05282, EC 1.1.1.90). Catalysed by aryl-alcohol dehydrogenase: G6534_04610.
* 2-Methylbenzyl alcohol => 2-Methylbenzaldehyde. 2-Methylbenzyl alcohol + NAD+ <=> 2-Methylbenzaldehyde + NADH + H+ (R05348, EC 1.1.1.90). Catalysed by aryl-alcohol dehydrogenase: G6534_04610.
* 3-Methylbenzyl alcohol => 3-Methylbenzaldehyde. 3-Methylbenzyl alcohol + NAD+ <=> 3-Methylbenzaldehyde + NADH + H+ (R05347, EC 1.1.1.90). Catalysed by aryl-alcohol dehydrogenase: G6534_04610.
* 2-Hydroxy-5-methyl-cis,cis-muconate <=> 2-Oxo-5-methyl-cis-muconate (R05389, EC 5.3.2.6). Catalysed by 4-oxalocrotonate tautomerase: G6534_05305.
